Organism: Manihot esculenta
Source: PlantRegMap
Method: promoter motif matches that lie in conserved elements or pass the FunTFBS conservation filter

Targets with a functional binding site (FunTFBS) (16):
Manes.12G038800, Manes.03G151900, Manes.01G182100, Manes.14G039600, Manes.07G104100, Manes.10G140100, Manes.04G165900, Manes.03G150800, Manes.04G007400, Manes.03G028400, Manes.05G082300, Manes.05G012100, Manes.08G101900, Manes.06G137700, Manes.05G103200, Manes.09G043600

Targets with a motif in a conserved element (72):
Manes.06G153600, Manes.08G054900, Manes.16G021400, Manes.01G272100, Manes.15G005900, Manes.08G035300, Manes.02G027900, Manes.03G074100, Manes.08G091900, Manes.18G040300, Manes.03G039300, Manes.01G231300, Manes.11G066500, Manes.S076400, Manes.17G024900, Manes.06G080100, Manes.17G024700, Manes.05G029500, Manes.05G184900, Manes.06G019100, Manes.02G152200, Manes.15G140900, Manes.05G136400, Manes.09G150200, Manes.08G141400,
Manes.14G037700, Manes.03G027200, Manes.S038500, Manes.10G053800, Manes.12G110900, Manes.05G002700, Manes.04G102600, Manes.12G046800, Manes.08G025100, Manes.09G161900, Manes.15G082600, Manes.06G078700, Manes.15G004100, Manes.01G242100, Manes.02G112900, Manes.S034700, Manes.17G091800, Manes.13G143500, Manes.01G029400, Manes.03G039000, Manes.11G137200, Manes.15G125900, Manes.13G074500, Manes.05G176800, Manes.02G160900,
Manes.16G074500, Manes.15G148800, Manes.07G114000, Manes.08G078900, Manes.03G059300, Manes.S045200, Manes.03G208500, Manes.10G095400, Manes.15G053000, Manes.16G034200, Manes.12G045100, Manes.07G130100, Manes.05G118500, Manes.10G090800, Manes.09G065400, Manes.18G067200, Manes.16G042800, Manes.05G175700, Manes.12G116000, Manes.02G199800, Manes.14G014300, Manes.17G059300

Regulon: Manes.11G066500 targets
